A KEGG organism pathway
Organism: Methylacidimicrobium sp. AP8 (Prokaryotes > Bacteria > Verrucomicrobiota > Methylacidimicrobium)
Genes are placed on KEGG's reference pathway by orthology. The organism may not use every step.

Reaction sequence 1:
(1) Pyruvate => (S)-2-Acetolactate. (S)-2-Acetolactate + CO2 <=> 2 Pyruvate (R00226, EC 2.2.1.6). Catalysed by acetolactate synthase I/II/III large subunit: ilvB (MTHMO_2355); acetolactate synthase I/III small subunit: ilvH (MTHMO_2106).
(2) (S)-2-Acetolactate <=> 3-Hydroxy-3-methyl-2-oxobutanoic acid (R05071, EC 1.1.1.86). Catalysed by ketol-acid reductoisomerase: ilvC (MTHMO_2105).
(3) 3-Hydroxy-3-methyl-2-oxobutanoic acid <=> (R)-2,3-Dihydroxy-3-methylbutanoate. (R)-2,3-Dihydroxy-3-methylbutanoate + NADP+ <=> 3-Hydroxy-3-methyl-2-oxobutanoic acid + NADPH + H+ (R04440, EC 1.1.1.86). Catalysed by ketol-acid reductoisomerase: ilvC.
- Alternative to steps 2-3: (S)-2-Acetolactate => (R)-2,3-Dihydroxy-3-methylbutanoate. (R)-2,3-Dihydroxy-3-methylbutanoate + NADP+ <=> (S)-2-Acetolactate + NADPH + H+ (R04439, EC 1.1.1.86). Catalysed by ketol-acid reductoisomerase: ilvC.
(4) (R)-2,3-Dihydroxy-3-methylbutanoate => 3-Methyl-2-oxobutanoic acid. (R)-2,3-Dihydroxy-3-methylbutanoate <=> 3-Methyl-2-oxobutanoic acid + H2O (R04441, EC 4.2.1.9). Catalysed by dihydroxy-acid dehydratase: ilvD (MTHMO_1966).
(5) 3-Methyl-2-oxobutanoic acid => L-Valine. L-Valine + 2-Oxoglutarate <=> 3-Methyl-2-oxobutanoic acid + L-Glutamate (R01214, EC 2.6.1.42). Catalysed by branched-chain amino acid aminotransferase: ilvE (MTHMO_1947).
(6) New starting compound: 2-Oxobutanoate => (S)-2-Aceto-2-hydroxybutanoate. Pyruvate + 2-Oxobutanoate <=> (S)-2-Aceto-2-hydroxybutanoate + CO2 (R08648, EC 2.2.1.6). Catalysed by acetolactate synthase I/II/III large subunit: ilvB; acetolactate synthase I/III small subunit: ilvH.
(7) (S)-2-Aceto-2-hydroxybutanoate <=> (R)-3-Hydroxy-3-methyl-2-oxopentanoate (R05069, EC 1.1.1.86). Catalysed by ketol-acid reductoisomerase: ilvC.
(8) (R)-3-Hydroxy-3-methyl-2-oxopentanoate <=> (R)-2,3-Dihydroxy-3-methylpentanoate. (R)-2,3-Dihydroxy-3-methylpentanoate + NADP+ <=> (R)-3-Hydroxy-3-methyl-2-oxopentanoate + NADPH + H+ (R05068, EC 1.1.1.86). Catalysed by ketol-acid reductoisomerase: ilvC.
(9) (R)-2,3-Dihydroxy-3-methylpentanoate => (S)-3-Methyl-2-oxopentanoic acid. (R)-2,3-Dihydroxy-3-methylpentanoate <=> (S)-3-Methyl-2-oxopentanoic acid + H2O (R05070, EC 4.2.1.9). Catalysed by dihydroxy-acid dehydratase: ilvD.
(10) (S)-3-Methyl-2-oxopentanoic acid => L-Isoleucine. L-Isoleucine + 2-Oxoglutarate <=> (S)-3-Methyl-2-oxopentanoic acid + L-Glutamate (R02199, EC 2.6.1.42). Catalysed by branched-chain amino acid aminotransferase: ilvE.

Reaction sequence 2:
(1) 3-Methyl-2-oxobutanoic acid + Acetyl-CoA => alpha-Isopropylmalate. alpha-Isopropylmalate + CoA <=> Acetyl-CoA + 3-Methyl-2-oxobutanoic acid + H2O (R01213, EC 2.3.3.13). Catalysed by 2-isopropylmalate synthase: cimA (MTHMO_2070), leuA (MTHMO_2104).
(2) alpha-Isopropylmalate <=> (2R,3S)-3-Isopropylmalate. alpha-Isopropylmalate <=> 2-Isopropylmaleate + H2O (R03968, EC 4.2.1.33). Catalysed by 3-isopropylmalate/(R)-2-methylmalate dehydratase large subunit: leuC (MTHMO_1099); 3-isopropylmalate/(R)-2-methylmalate dehydratase small subunit: leuD (MTHMO_0979). Then: (2R,3S)-3-Isopropylmalate <=> 2-Isopropylmaleate + H2O (R04001, EC 4.2.1.33). Catalysed by 3-isopropylmalate/(R)-2-methylmalate dehydratase large subunit: leuC; 3-isopropylmalate/(R)-2-methylmalate dehydratase small subunit: leuD.
(3) (2R,3S)-3-Isopropylmalate => 4-Methyl-2-oxopentanoate. (2R,3S)-3-Isopropylmalate + NAD+ <=> (2S)-2-Isopropyl-3-oxosuccinate + NADH + H+ (R04426, EC 1.1.1.85). Catalysed by 3-isopropylmalate dehydrogenase: leuB (MTHMO_0978). Then: 4-Methyl-2-oxopentanoate + CO2 <=> (2S)-2-Isopropyl-3-oxosuccinate (R01652). Non-enzymatic.

Reaction sequence 3 (genes listed for only part of it):
(1) Pyruvate => (R)-2-Methylmalate. Reaction R07399. No gene is listed for this step.
(2) (R)-2-Methylmalate => 2-Methylmaleate. (R)-2-Methylmalate <=> 2-Methylmaleate + H2O (R03896, EC 4.2.1.35). Catalysed by 3-isopropylmalate/(R)-2-methylmalate dehydratase large subunit: leuC; 3-isopropylmalate/(R)-2-methylmalate dehydratase small subunit: leuD.
(3) 2-Methylmaleate => D-erythro-3-Methylmalate. 2-Methylmaleate + H2O <=> D-erythro-3-Methylmalate (R03898, EC 4.2.1.35). Catalysed by 3-isopropylmalate/(R)-2-methylmalate dehydratase large subunit: leuC; 3-isopropylmalate/(R)-2-methylmalate dehydratase small subunit: leuD.
(4) D-erythro-3-Methylmalate => 2-Oxobutanoate. 2-Oxobutanoate + CO2 + NADH + H+ <=> D-erythro-3-Methylmalate + NAD+ (R00994, EC 1.1.1.85). Catalysed by 3-isopropylmalate dehydrogenase: leuB.

Further reactions:
- L-Leucine <=> 4-Methyl-2-oxopentanoate. L-Leucine + 2-Oxoglutarate <=> 4-Methyl-2-oxopentanoate + L-Glutamate (R01090, EC 2.6.1.42). Catalysed by branched-chain amino acid aminotransferase: ilvE.

Compounds on the reference map, across all species:
Pyruvate; Acetyl-CoA; 2-Oxobutanoate; L-Leucine; 3-Methyl-2-oxobutanoic acid; L-Valine; L-Threonine; 4-Methyl-2-oxopentanoate; L-Isoleucine; (S)-3-Methyl-2-oxopentanoic acid; 2-Methylmaleate; alpha-Isopropylmalate; (R)-2-Methylmalate; 2-Isopropylmaleate; 3-Hydroxy-3-methyl-2-oxobutanoic acid; (2S)-2-Isopropyl-3-oxosuccinate; (R)-2,3-Dihydroxy-3-methylbutanoate; (2R,3S)-3-Isopropylmalate; (S)-2-Aceto-2-hydroxybutanoate; (R)-2,3-Dihydroxy-3-methylpentanoate; (S)-2-Acetolactate; D-erythro-3-Methylmalate; (R)-3-Hydroxy-3-methyl-2-oxopentanoate

Name of this pathway: Valine, leucine and isoleucine biosynthesis - Methylacidimicrobium sp. AP8
KEGG pathway meap00290
Class: Metabolism > Amino acid metabolism

Modules complete in this genome:
- Valine/isoleucine biosynthesis, pyruvate => valine / 2-oxobutanoate => isoleucine (M00019)
- Leucine biosynthesis, 2-oxoisovalerate => 2-oxoisocaproate (M00432)

Related pathways:
- Glycine, serine and threonine metabolism; Valine, leucine and isoleucine degradation; Pyruvate metabolism
